MapMan bin: Phytohormone action > abscisic acid > perception and signalling
Species: Zea mays
Database: MapMan bin assignment (PLAZA 5.0)
Identifier: 11.1.2
Parent bin: Phytohormone action > abscisic acid
Child terms with annotated genes: Phytohormone action > abscisic acid > perception and signalling > receptor activities (24); Phytohormone action > abscisic acid > perception and signalling > signal transducer (AIP2) (1); Phytohormone action > abscisic acid > perception and signalling > signal transducer (KEG) (2); Phytohormone action > abscisic acid > perception and signalling > signal transducer (SDIR1) (2); Phytohormone action > abscisic acid > perception and signalling > perception modulator (ABAR) (2); Phytohormone action > abscisic acid > perception and signalling > perception modulator (SOAR) (1)

Phytohormone action > abscisic acid > perception and signalling > receptor activities (24):
- LOC100193590 (uncharacterized LOC100193590)
- LOC100193853 (uncharacterized LOC100193853)
- LOC100216590 (uncharacterized LOC100216590)
- LOC100272676 (uncharacterized LOC100272676)
- LOC100272864 (uncharacterized LOC100272864)
- LOC100273048 (CAPIP1)
- LOC100273694 (uncharacterized LOC100273694)
- LOC100274679 (uncharacterized LOC100274679)
- LOC100281468 (uncharacterized LOC100281468)
- LOC100281868 (uncharacterized LOC100281868)
- LOC100283932 (protein phosphatase 2C ABI2)
- LOC100284319 (uncharacterized LOC100284319)
- LOC100382238 (uncharacterized LOC100382238)
- LOC100383409 (uncharacterized LOC100383409)
- LOC100383950 (Abscisic acid receptor PYL2)
- LOC103631888 (uncharacterized LOC103631888)
- LOC103634046 (protein FAF-like, chloroplastic)
- LOC103634514 (abscisic acid receptor PYL4-like)
- LOC103635987 (protein phosphatase 2C 50)
- LOC103636093 (probable ADP-ribosylation factor GTPase-activating protein AGD11)
- LOC109941434 (probable protein phosphatase 2C 6)
- Zm00001eb027530
- Zm00001eb072730
- Zm00001eb368560

Phytohormone action > abscisic acid > perception and signalling > signal transducer (AIP2) (1):
LOC100280915

Phytohormone action > abscisic acid > perception and signalling > signal transducer (KEG) (2):
LOC103635738 LOC103630320

Phytohormone action > abscisic acid > perception and signalling > signal transducer (SDIR1) (2):
LOC100193208 LOC100280655

Phytohormone action > abscisic acid > perception and signalling > perception modulator (ABAR) (2):
LOC100382191 LOC100383266

Phytohormone action > abscisic acid > perception and signalling > perception modulator (SOAR) (1):
- Zm00001eb226800
